One subsystem of EMBL GEMs Flavobacterium haoranii DSM 22807, a genome-scale metabolic model of Flavobacterium haoranii DSM 22807: 81 reactions and 35 genes.
The model file names no subsystems; reactions are grouped by the subsystem or pathway that their identifiers have in BiGG, VMH, KEGG or MetaCyc, so a group may be only a fragment of its pathway.

1. Adenylate kinase, EC 2.7.4.3
   AMP + ATP <-> 2 ADP  (cytosol)
   Genes: WP_072784577.1

2. Adentylate kinase (GTP), EC 2.7.4.4
   AMP + GTP <-> ADP + GDP  (cytosol)
   Genes: WP_072782115.1 or WP_072784577.1

3. Ap4A synthetase, EC 2.7.7
   2 ATP + H+ -> P1,P4-Bis(5'-adenosyl) tetraphosphate + Diphosphate  (cytosol)
   Genes: WP_072784327.1

4. Ap4A hydrolase, EC 3.6.1.41
   P1,P4-Bis(5'-adenosyl) tetraphosphate + H2O -> 2 ADP + 2 H+  (cytosol)

5. ATP amine hydrolysis (spontaneous), EC 3.5.4.18
   ATP + H+ + H2O -> ITP + Ammonium  (cytosol)
   Genes: none (spontaneous)

6. Adentylate kinase (ITP)
   AMP + ITP <-> ADP + IDP  (cytosol)
   Genes: WP_072784577.1

7. Nucleoside-triphosphatase (ITP), EC 3.6.1.5
   H2O + ITP -> H+ + IDP + Phosphate  (cytosol)
   Genes: WP_072781574.1

8. Nucleoside triphosphate pyrophosphorylase (itp), EC 3.6.1.8
   H2O + ITP -> H+ + IMP + Diphosphate  (cytosol)
   Genes: WP_072784793.1 or WP_072785772.1

9. 5'-nucleotidase (IMP), EC 3.1.3.5
   H2O + IMP -> Inosine + Phosphate  (cytosol)
   Genes: WP_072781752.1 or WP_072785618.1

10. Purine-nucleoside phosphorylase (Inosine), EC 2.4.2.15
   Inosine + Phosphate <-> Hypoxanthine + Alpha-D-Ribose 1-phosphate  (cytosol)
   Genes: WP_072784246.1

11. Purine-nucleoside phosphorylase (Deoxyinosine), EC 2.4.2.4
   Deoxyinosine + Phosphate <-> 2-Deoxy-D-ribose 1-phosphate + Hypoxanthine  (cytosol)
   Genes: WP_072784246.1

12. Deoxyuridine phosphorylase, EC 2.4.2.4
   Deoxyuridine + Phosphate <-> 2-Deoxy-D-ribose 1-phosphate + Uracil  (cytosol)
   Genes: WP_072784246.1

13. Purine-nucleoside phosphorylase (Deoxyadenosine), EC 2.4.2.1
   Deoxyadenosine + Phosphate <-> 2-Deoxy-D-ribose 1-phosphate + Adenine  (cytosol)
   Genes: WP_072784246.1

14. Purine-nucleoside phosphorylase (Deoxyguanosine), EC 2.4.2.4
   Deoxyguanosine + Phosphate <-> 2-Deoxy-D-ribose 1-phosphate + Guanine  (cytosol)
   Genes: WP_072784246.1

15. Purine-nucleoside phosphorylase (Guanosine), EC 2.4.2.15
   Guanosine + Phosphate <-> Guanine + Alpha-D-Ribose 1-phosphate  (cytosol)
   Genes: WP_072784246.1

16. Purine-nucleoside phosphorylase (Adenosine), EC 2.4.2.1
   Adenosine + Phosphate <-> Adenine + Alpha-D-Ribose 1-phosphate  (cytosol)
   Genes: WP_072784246.1

17. Adenine deaminase, EC 3.5.4.2
   Adenine + H+ + H2O -> Hypoxanthine + Ammonium  (cytosol)
   Genes: WP_072781860.1

18. Purine-nucleoside phosphorylase (Xanthosine), EC 2.4.2.1
   Phosphate + Xanthosine <-> Alpha-D-Ribose 1-phosphate + Xanthine  (cytosol)
   Genes: WP_072784246.1

19. Xanthine phosphoribosyltransferase, EC 2.4.2.8
   5-Phospho-alpha-D-ribose 1-diphosphate + Xanthine -> Diphosphate + Xanthosine 5'-phosphate  (cytosol)

20. 5'-nucleotidase (XMP), EC 3.1.3.5
   H2O + Xanthosine 5'-phosphate -> Phosphate + Xanthosine  (cytosol)
   Genes: WP_072781752.1 or WP_072785407.1 or WP_072785618.1

21. Uracil phosphoribosyltransferase, EC 2.4.2.9
   5-Phospho-alpha-D-ribose 1-diphosphate + Uracil -> Diphosphate + UMP  (cytosol)
   Genes: WP_072782432.1 or WP_072783320.1 or WP_072786002.1

22. 5'-nucleotidase (UMP), EC 3.1.3.5
   H2O + UMP -> Phosphate + Uridine  (cytosol)
   Genes: WP_072781752.1 or WP_072785407.1 or WP_072785618.1 or WP_084656881.1

23. Uridine kinase  ATPUridine, EC 2.7.1.48
   ATP + Uridine -> ADP + H+ + UMP  (cytosol)
   Genes: WP_072784197.1

24. UMP kinase, EC 2.7.4.4
   ATP + UMP <-> ADP + UDP  (cytosol)
   Genes: WP_072782902.1 or WP_072785901.1

25. Uridine kinase (GTP:Uridine), EC 2.7.1.48
   GTP + Uridine -> GDP + H+ + UMP  (cytosol)
   Genes: WP_072784197.1

26. Cytidylate kinase (CMP), EC 2.7.4.25
   ATP + CMP <-> ADP + CDP  (cytosol)
   Genes: WP_072782902.1 or WP_072785901.1

27. Nucleoside-diphosphate kinase (ATP:CDP), EC 2.7.4.6
   ATP + CDP <-> ADP + CTP  (cytosol)
   Genes: WP_072785008.1

28. Nucleoside-triphosphatase (CTP), EC 3.6.1.5
   CTP + H2O -> CDP + H+ + Phosphate  (cytosol)
   Genes: WP_072781574.1

29. Pyruvate kinase(4), EC 2.7.1.40
   CDP + H+ + Phosphoenolpyruvate -> CTP + Pyruvate  (cytosol)
   Genes: WP_072782041.1

30. Nucleoside triphosphate pyrophosphorylase (ctp), EC 3.6.1.8
   CTP + H2O -> CMP + H+ + Diphosphate  (cytosol)
   Genes: WP_072784793.1

31. Ribonucleoside-diphosphate reductase (CDP), EC 1.17.4.1
   CDP + Reduced thioredoxin -> DCDP + H2O + Oxidized thioredoxin  (cytosol)
   Genes: WP_014389486.1 or WP_072782137.1 or (WP_072781803.1 and WP_072781805.1) or (WP_072781803.1 and WP_072781805.1 and WP_072785917.1)

32. Cytidylate kinase (dCMP), EC 2.7.4.25
   ATP + DCMP <-> ADP + DCDP  (cytosol)
   Genes: WP_072782902.1 or WP_072785901.1

33. Nucleoside-diphosphate kinase (ATP:dCDP), EC 2.7.4.6
   ATP + DCDP <-> ADP + DCTP  (cytosol)
   Genes: WP_072785008.1

34. Nucleoside triphosphate pyrophosphorylase (dctp), EC 3.6.1.65
   DCTP + H2O -> DCMP + H+ + Diphosphate  (cytosol)
   Genes: WP_072784101.1 or WP_072784793.1

35. 5'-nucleotidase (dCMP), EC 3.1.3.89
   DCMP + H2O -> Deoxycytidine + Phosphate  (cytosol)
   Genes: WP_072781752.1 or WP_072785407.1

36. Deoxycytidine deaminase, EC 3.5.4.5
   Deoxycytidine + H+ + H2O -> Deoxyuridine + Ammonium  (cytosol)
   Genes: WP_072784627.1

37. Deoxyuridine kinase (ATP:Deoxyuridine), EC 2.7.1.21
   ATP + Deoxyuridine -> ADP + DUMP + H+  (cytosol)
   Genes: WP_072781867.1

38. 5'-nucleotidase (dUMP), EC 3.1.3.89
   DUMP + H2O -> Deoxyuridine + Phosphate  (cytosol)
   Genes: WP_072781752.1 or WP_072785407.1 or WP_084656881.1

39. Thymidylate synthase, EC 2.1.1.45
   DUMP + 5,10-Methylenetetrahydrofolate -> 7,8-Dihydrofolate + DTMP  (cytosol)
   Genes: WP_072783264.1

40. DTMP kinase, EC 2.7.4.9
   ATP + DTMP <-> ADP + DTDP  (cytosol)

41. Nucleoside-diphosphate kinase (ATP:dTDP), EC 2.7.4.6
   ATP + DTDP <-> ADP + DTTP  (cytosol)
   Genes: WP_072785008.1

42. Nucleoside triphosphate pyrophosphorylase (dttp), EC 3.6.1.19
   DTTP + H2O -> DTMP + H+ + Diphosphate  (cytosol)
   Genes: WP_072784101.1 or WP_072784793.1

43. 5'-nucleotidase (dTMP), EC 3.1.3.89
   DTMP + H2O -> Phosphate + Thymidine  (cytosol)
   Genes: WP_072781752.1 or WP_072785407.1 or WP_084656881.1

44. Thymidine kinase (ATP:thymidine), EC 2.7.1.21
   ATP + Thymidine -> ADP + DTMP + H+  (cytosol)
   Genes: WP_072781867.1

45. Uridylate kinase (dUMP), EC 2.7.4.9
   ATP + DUMP <-> ADP + DUDP  (cytosol)
   Genes: WP_072785901.1

46. Nucleoside-diphosphate kinase (ATP:dUDP), EC 2.7.4.6
   ATP + DUDP <-> ADP + DUTP  (cytosol)
   Genes: WP_072785008.1

47. DUTP diphosphatase, EC 3.6.1.23
   DUTP + H2O -> DUMP + H+ + Diphosphate  (cytosol)
   Genes: WP_072781958.1 or WP_072784101.1

48. GTP amine hydrolysis (spontaneous)
   GTP + H+ + H2O -> Ammonium + XTP  (cytosol)
   Genes: none (spontaneous)

49. Nucleoside triphosphate pyrophosphorylase (xtp), EC 3.6.1.66
   H2O + XTP -> H+ + Diphosphate + Xanthosine 5'-phosphate  (cytosol)
   Genes: WP_072785772.1

50. Nucleoside-diphosphate kinase (ATP:GDP), EC 2.7.4.6
   ATP + GDP <-> ADP + GTP  (cytosol)
   Genes: WP_072785008.1

51. Nucleoside-diphosphate kinase (ATP:UDP), EC 2.7.4.6
   ATP + UDP <-> ADP + UTP  (cytosol)
   Genes: WP_072785008.1

52. Nucleoside triphosphate pyrophosphorylase (utp), EC 3.6.1.8
   H2O + UTP -> H+ + Diphosphate + UMP  (cytosol)
   Genes: WP_072784793.1

53. Nicotinate-nucleotide adenylyltransferase, EC 2.7.7.18
   ATP + H+ + Nicotinate D-ribonucleotide <-> Deamino-NAD+ + Diphosphate  (cytosol)
   Genes: WP_072782117.1

54. 5'-nucleotidase (CMP), EC 3.1.3.91
   CMP + H2O -> Cytidine + Phosphate  (cytosol)
   Genes: WP_072781752.1 or WP_072785407.1 or WP_072785618.1

55. Cytidine deaminase, EC 3.5.4.5
   Cytidine + H+ + H2O -> Ammonium + Uridine  (cytosol)
   Genes: WP_072784627.1

56. ATP:cytidine 5'-phosphotransferase, EC 2.7.1.48
   ATP + Cytidine -> ADP + CMP + H+  (cytosol)
   Genes: WP_072784197.1

57. Cytidine kinase (GTP), EC 2.7.1.48
   Cytidine + GTP -> CMP + GDP + H+  (cytosol)
   Genes: WP_072784197.1

58. 5'-nucleotidase (AMP), EC 3.1.3.5
   AMP + H2O -> Adenosine + Phosphate  (cytosol)
   Genes: WP_072781752.1 or WP_072785407.1 or WP_072785618.1

59. Adenosine kinase, EC 2.7.1.74
   Adenosine + ATP -> ADP + AMP + H+  (cytosol)
   Genes: WP_072781630.1 or WP_072782020.1 or WP_072784577.1

60. Nucleoside-triphosphatase (GTP), EC 3.6.5.6
   GTP + H2O -> GDP + H+ + Phosphate  (cytosol)
   Genes: WP_072781574.1

61. Nucleoside triphosphate pyrophosphorylase (gtp), EC 3.6.1.8
   GTP + H2O -> GMP + H+ + Diphosphate  (cytosol)
   Genes: WP_072784793.1

62. Guanylate kinase (GMP:ATP), EC 2.7.4.8
   ATP + GMP <-> ADP + GDP  (cytosol)
   Genes: WP_072782115.1

63. 5'-nucleotidase (GMP), EC 3.1.3.5
   GMP + H2O -> Guanosine + Phosphate  (cytosol)
   Genes: WP_072781752.1 or WP_072785407.1 or WP_072785618.1

64. Nucleoside triphosphate pyrophosphorylase (atp), EC 3.6.1.8
   ATP + H2O -> AMP + H+ + Diphosphate  (cytosol)
   Genes: WP_072784793.1

65. Pyruvate kinase(2), EC 2.7.1.40
   H+ + Phosphoenolpyruvate + UDP -> Pyruvate + UTP  (cytosol)
   Genes: WP_072782041.1

66. Pyruvate kinase(3), EC 2.7.1.40
   GDP + H+ + Phosphoenolpyruvate -> GTP + Pyruvate  (cytosol)
   Genes: WP_072782041.1

67. Ribonucleoside-diphosphate reductase (ADP), EC 1.17.4.1
   ADP + Reduced thioredoxin -> DADP + H2O + Oxidized thioredoxin  (cytosol)
   Genes: WP_014389486.1 or WP_072782137.1 or (WP_072781803.1 and WP_072781805.1) or (WP_072781803.1 and WP_072781805.1 and WP_072785917.1)

68. Deoxyadenylate kinase, EC 2.7.4.3
   ATP + DAMP <-> ADP + DADP  (cytosol)
   Genes: WP_072784577.1 or WP_072784856.1

69. Nucleoside-diphosphate kinase (ATP:dADP), EC 2.7.4.6
   ATP + DADP <-> ADP + DATP  (cytosol)
   Genes: WP_072785008.1

70. DATP amine hydrolysis (spontaneous)
   DATP + H+ + H2O -> DITP + Ammonium  (cytosol)
   Genes: none (spontaneous)

71. Nucleoside triphosphate pyrophosphorylase (ditp), EC 3.6.1.66
   DITP + H2O -> DIMP + H+ + Diphosphate  (cytosol)
   Genes: WP_072784793.1 or WP_072785772.1

72. 5'-nucleotidase (dIMP)
   DIMP + H2O -> Deoxyinosine + Phosphate  (cytosol)

73. Nucleoside triphosphate pyrophosphorylase (datp), EC 3.6.1.19
   DATP + H2O -> DAMP + H+ + Diphosphate  (cytosol)
   Genes: WP_072784793.1

74. 5'-nucleotidase (dAMP), EC 3.1.3.89
   DAMP + H2O -> Deoxyadenosine + Phosphate  (cytosol)
   Genes: WP_072781752.1 or WP_072785407.1

75. Ribonucleoside-diphosphate reductase (GDP), EC 1.17.4.1
   GDP + Reduced thioredoxin -> DGDP + H2O + Oxidized thioredoxin  (cytosol)
   Genes: WP_014389486.1 or WP_072782137.1 or (WP_072781803.1 and WP_072781805.1) or (WP_072781803.1 and WP_072781805.1 and WP_072785917.1)

76. Deoxyguanylate kinase (dGMP:ATP), EC 2.7.4.8
   ATP + DGMP <-> ADP + DGDP  (cytosol)
   Genes: WP_072782115.1

77. Nucleoside-diphosphate kinase (ATP:dGDP), EC 2.7.4.6
   ATP + DGDP <-> ADP + DGTP  (cytosol)
   Genes: WP_072785008.1

78. Nucleoside triphosphate pyrophosphorylase (dgtp), EC 3.6.1.19
   DGTP + H2O -> DGMP + H+ + Diphosphate  (cytosol)
   Genes: WP_072784793.1

79. 5'-nucleotidase (dGMP), EC 3.1.3.89
   DGMP + H2O -> Deoxyguanosine + Phosphate  (cytosol)
   Genes: WP_072781752.1 or WP_072785407.1

80. Nucleoside triphosphate tripolyhydrolase, EC 3.1.5.1
   DGTP + H2O -> Deoxyguanosine + Inorganic triphosphate  (cytosol)
   Genes: WP_072783385.1

81. Ribonucleoside-diphosphate reductase (UDP), EC 1.17.4.1
   Reduced thioredoxin + UDP -> DUDP + H2O + Oxidized thioredoxin  (cytosol)
   Genes: WP_014389486.1 or WP_072782137.1 or (WP_072781803.1 and WP_072781805.1) or (WP_072781803.1 and WP_072781805.1 and WP_072785917.1)

Genes: WP_072781860.1, WP_072784577.1, WP_072782115.1, WP_072781630.1, WP_072782020.1, WP_072784327.1, WP_072784627.1, WP_072784197.1, WP_072782902.1, WP_072785901.1, WP_072784856.1, WP_072781867.1, WP_072784246.1, WP_072781958.1, WP_072784101.1, WP_072785008.1, WP_072782117.1, WP_072781752.1, WP_072785407.1, WP_084656881.1, WP_072785618.1, WP_072781574.1, WP_072784793.1, WP_072785772.1, WP_072783385.1, WP_072782041.1, WP_014389486.1, WP_072782137.1, WP_072781803.1, WP_072781805.1, WP_072785917.1, WP_072783264.1, WP_072782432.1, WP_072783320.1, WP_072786002.1

Subsystem: Nucleotide Salvage Pathway